Organism: Zea mays

Receptors in cell-cell communication lists:
1. A0A1D6EZ76: listed by PlantPhoneDB; from orthologs
2. A0A1D6GKA8: listed by PlantPhoneDB; from orthologs
3. A0A1D6KZH0: listed by PlantPhoneDB; from orthologs
4. A0A1D6M4F7: listed by PlantPhoneDB; from orthologs
5. A0A1D6MY34: listed by PlantPhoneDB; from orthologs
6. A0A1D6MY35: listed by PlantPhoneDB; from orthologs
7. A0A1D6P4F3: listed by PlantPhoneDB; from orthologs
8. A0A1D6QP94: listed by PlantPhoneDB; from orthologs
9. A0A1D6QP96: listed by PlantPhoneDB; from orthologs
10. A0A1R3MG86: listed by PlantPhoneDB; from orthologs
11. A0A317Y0S2: listed by PlantPhoneDB; from orthologs
12. A0A317YDP4: listed by PlantPhoneDB; from orthologs
13. A0A317YJB0: listed by PlantPhoneDB; from orthologs
14. A0A317YLZ9: listed by PlantPhoneDB; from orthologs
15. A0A3L6DBM5: listed by PlantPhoneDB; from orthologs
16. A0A3L6DEK8: listed by PlantPhoneDB; from orthologs
17. A0A3L6DIL5: listed by PlantPhoneDB; from orthologs
18. A0A3L6DJ00: listed by PlantPhoneDB; from orthologs
19. A0A3L6DW82: listed by PlantPhoneDB; from orthologs
20. A0A3L6E3M3: listed by PlantPhoneDB; from orthologs
21. A0A3L6ET19: listed by PlantPhoneDB; from orthologs
22. A0A3L6EZI4: listed by PlantPhoneDB; from orthologs
23. A0A3L6FEP9: listed by PlantPhoneDB; from orthologs
24. A0A3L6FGC1: listed by PlantPhoneDB; from orthologs
25. A0A3L6FVT6: listed by PlantPhoneDB; from orthologs
26. A0A3L6FWU6: listed by PlantPhoneDB; from orthologs
27. A0A3L6G3J2: listed by PlantPhoneDB; from orthologs
28. A0A3L6G417: listed by PlantPhoneDB; from orthologs
29. B4F8V8: listed by PlantPhoneDB; from orthologs
30. B4FVH4: listed by PlantPhoneDB; from orthologs
31. B4G1L3: listed by PlantPhoneDB; from orthologs
32. B6ST31: listed by PlantPhoneDB; from orthologs
33. B6SV38: listed by PlantPhoneDB; from orthologs
34. B6TF11: listed by PlantPhoneDB; from orthologs
35. B6TSV4: listed by PlantPhoneDB; from orthologs
36. B6U0R1: listed by PlantPhoneDB; from orthologs
37. B6UCN1: listed by PlantPhoneDB; from orthologs
38. C0HI15: listed by PlantPhoneDB; from orthologs
39. C0P3B0: listed by PlantPhoneDB; from orthologs
40. C0P5U5: listed by PlantPhoneDB; from orthologs
41. C0PAY7: listed by PlantPhoneDB; from orthologs
42. C0PBR1: listed by PlantPhoneDB; from orthologs
43. C0PHE6: listed by PlantPhoneDB; from orthologs
44. C4J1A4: listed by PlantPhoneDB; from orthologs
45. CesA-4: listed by PlantPhoneDB; from orthologs
46. HAK10: listed by PlantPhoneDB; from orthologs
47. K7VIZ8: listed by PlantPhoneDB; from orthologs
48. LOC100281197: listed by PlantPhoneDB; from orthologs
49. LOC100285094: listed by PlantPhoneDB; from orthologs
50. LOC100285980: listed by PlantPhoneDB; from orthologs
51. LOC100304354: listed by PlantPhoneDB; from orthologs
52. LOC103630365: listed by PlantPhoneDB; from orthologs
53. LOC103631259: listed by PlantPhoneDB; from orthologs
54. LOC103633057: listed by PlantPhoneDB; from orthologs
55. LOC103639428: listed by PlantPhoneDB; from orthologs
56. LOC542624: listed by PlantPhoneDB; from orthologs
57. LOC542664: listed by PlantPhoneDB; from orthologs
58. pk3: listed by PlantPhoneDB; from orthologs

Ligand: B4FPR9